Putative Transporters in Burkholderia gladioli ATCC 10248
Subsystem of EMBL GEMs Burkholderia gladioli ATCC 10248, a genome-scale metabolic model of Burkholderia gladioli ATCC 10248. It holds 5 reactions and 3 genes.
The model file names no subsystems; reactions are grouped by the subsystem or pathway that their identifiers have in BiGG, VMH, KEGG or MetaCyc, so a group may be only a fragment of its pathway.

1. Cyanate transport via proton symport
   Cyanate [extracellular space] + H+ [extracellular space] -> Cyanate [cytosol] + H+ [cytosol]
   Genes: WP_036057334.1

2. D-galactarte transport via proton symport, reversible
   D-Galactarate [extracellular space] + H+ [extracellular space] <-> D-Galactarate [cytosol] + H+ [cytosol]
   Genes: JKG63_RS29600 [WP_025101919_1]

3. D-glucarate transport via proton symport, reversible
   D-Glucarate [extracellular space] + H+ [extracellular space] <-> D-Glucarate [cytosol] + H+ [cytosol]
   Genes: JKG63_RS29600 [WP_025101919_1]

4. 3-hydroxycinnamic acid transport via proton symport, reversible
   3-hydroxycinnamic acid [extracellular space] + H+ [extracellular space] <-> 3-hydroxycinnamic acid [cytosol] + H+ [cytosol]
   Genes: WP_036054835.1

5. 3-(3-hydroxyphenyl)propionate transport via proton symport, reversible
   3-(3-hydroxy-phenyl)propionate [extracellular space] + H+ [extracellular space] <-> 3-(3-hydroxy-phenyl)propionate [cytosol] + H+ [cytosol]
   Genes: WP_036054835.1

Genes: WP_036057334.1, JKG63_RS29600, WP_036054835.1